# Pyrimidine metabolism - Janibacter zhaoxuefangae G56
KEGG pathway jza00240
Organism: Janibacter zhaoxuefangae G56
Genes are placed on KEGG's reference pathway by orthology. The organism may not use every step.
Only part of this genome's gene assignments is listed here.
Class: Metabolism > Nucleotide metabolism

## Reactions
Orotate + 5-Phospho-alpha-D-ribose 1-diphosphate <=> Orotidine 5'-phosphate. Orotidine 5'-phosphate + Diphosphate <=> Orotate + 5-Phospho-alpha-D-ribose 1-diphosphate (R01870, EC 2.4.2.10). Catalysed by orotate phosphoribosyltransferase: pyrE (ACQBAS_12020).
dTMP => dTDP. ATP + dTMP <=> ADP + dTDP (R02094, EC 2.7.4.9). Catalysed by dTMP kinase: tmk (ACQBAS_01735).
dUMP => dUDP. ATP + dUMP <=> ADP + dUDP (R02098, EC 2.7.4.9). Catalysed by dTMP kinase: tmk.
